# Bacterial invasion of epithelial cells - Bombus impatiens (common eastern bumble bee)
KEGG pathway bim05100
Organism: Bombus impatiens (common eastern bumble bee) (Eukaryotes > Animals > Insects > Hymenoptera)
The steps and any description are KEGG's general ones. This genome's genes are matched to them by orthology.
Class: Human Diseases > Infectious disease: bacterial

Interactions and regulation (reference wiring, genes placed by orthology)
- 100743524 [CTNNB1] is linked to alpha-Cat (relation type not given).
- Src64B activates Fak.
- mys/100748670 [ITGB1] activates Ilk.
- Ilk phosphorylates Pax.
- Pax activates Arp1 group (Arp1, 100740697 [ACTB_G1], 100740936 [ACTB_G1], 100744261 [ACTB_G1]).
- Pi3K21B/Pi3K92E activates 100740066 [CDC42]/100743833 [CDC42].
- 100740066 [CDC42]/100743833 [CDC42] activates 100742156 [WASL].
- 100742156 [WASL] activates Arp2 group (Arp2, Arp3, Arpc5, Arpc4, Arpc3A, Arpc1, Arpc2).
- Arp2 group activates Arp1 group.
- Crk activates mbc.
- mbc activates Mtl/Rac1/100750136 [RAC1].
- Ced-12 activates mbc.
- Rho1 activates Arp1 group.
- Vinc activates Arp1 group.

Genes
- 100743524: armadillo segment polarity protein isoform X2 [K02105]
- alpha-Cat (100744003): catenin alpha isoform X1 [K05691]
- Pi3K21B (100743083): uncharacterized protein LOC100743083 isoform X1 [K02649]
- Pi3K92E (100748255): phosphatidylinositol 4,5-bisphosphate 3-kinase catalytic subunit delta isoform [K00922; EC 2.7.1.153]
- Crk (100744152): adapter molecule Crk [K04438]
- mbc (100743156): dedicator of cytokinesis protein 1 isoform X1 [K13708]
- 100740066: cdc42 homolog [K04393]
- 100743833: cdc42 homolog [K04393]
- Mtl (100743585): ras-related C3 botulinum toxin substrate 1 [K04392]
- Rac1 (100744787): ras-related protein Rac1 [K04392]
- 100750136: ras-like GTP-binding protein RhoL [K04392]
- 100742156: neural Wiskott-Aldrich syndrome protein [K23612]
- Arp2 (100746666): actin-related protein 2 isoform X3 [K17260]
- Arp3 (100741518): actin-related protein 3 [K18584]
- Arpc1 (100746760): actin-related protein 2/3 complex subunit 1A isoform X2 [K05757]
- Arpc2 (100742407): probable actin-related protein 2/3 complex subunit 2 [K05758]
- Arpc3A (100748214): actin-related protein 2/3 complex subunit 3 [K05756]
- Arpc4 (100746539): actin-related protein 2/3 complex subunit 4 [K05755]
- Arpc5 (100740888): actin-related protein 2/3 complex subunit 5 [K05754]
- 100740697: actin, muscle [K05692]
- 100740936: actin, clone 205 [K05692]
- 100744261: actin, clone 403-like [K05692]
- Arp1 (100748723): actin-5C [K05692]
- Septin1 (100749736): septin-1 [K16942]
- Septin2 (100750127): septin-2 [K16939]
- Cbl (100745466): E3 ubiquitin-protein ligase CBL-B isoform X1 [K04707; EC 2.3.2.27]
- Shc (100749343): SHC-transforming protein 1 [K06279]
- shi (100741278): dynamin isoform X3 [K01528; EC 3.6.5.5]
- Chc (100746645): clathrin heavy chain [K04646]
- 105681799: caveolin-3-like isoform X1 [K12959]
- Src64B (100750118): tyrosine-protein kinase Src64B isoform X2 [K05704; EC 2.7.10.2]
- Fak (100742416): focal adhesion kinase 1 isoform X3 [K05725; EC 2.7.10.2]
- Pax (100746469): leupaxin isoform X2 [K05760]
- mys (100742696): integrin beta-PS [K05719]
- 100748670: integrin beta-PS-like [K05719]
- Ilk (100740129): integrin-linked protein kinase homolog pat-4 [K06272; EC 2.7.11.1]
- PolZ2 (100746079): mitotic spindle assembly checkpoint protein MAD2B [K13728]
- Ced-12 (100744008): engulfment and cell motility protein 1 [K12366]
- Rho1 (100740548): ras-like GTP-binding protein Rho1 isoform X1 [K04513]
- Vinc (100744506): vinculin isoform X3 [K05700]
- 100746073: uncharacterized protein LOC100746073
